MapMan bin: Photosynthesis > photophosphorylation > chlororespiration > NADH dehydrogenase-like (NDH) complex > electron donor-binding subcomplex E > component NdhV
Species: Physcomitrium patens
Database: MapMan bin assignment (PLAZA 5.0)
Identifier: 1.1.8.1.5.4
Parent bin: Photosynthesis > photophosphorylation > chlororespiration > NADH dehydrogenase-like (NDH) complex > electron donor-binding subcomplex E

Genes assigned to this bin (1):
- LOC112276432 (uncharacterized LOC112276432)
